Heme O biosynthesis in Acidihalobacter ferrooxydans

Class: Porphyrin-containing compound metabolism. Proteins placed by automatic annotation (unreviewed entries).

Sub-pathway: heme O from protoheme
Step 1 of 1: heme o synthase (EC 2.5.1.141). Genes: cyoE (BW247_01560, A0A1P8UDV3), cyoE (BW247_03930, A0A1P8UL14)
  heme b + (2E,6E)-farnesyl diphosphate + H2O = Fe(II)-heme o + diphosphate [RHEA:28070]
